A KEGG organism pathway
Organism: Hipposideros armiger (great roundleaf bat) (Eukaryotes > Animals > Mammals > Chiroptera)
Derived from the reference map by orthology, which does not show that the pathway is active here.

Interactions and regulation (reference wiring, genes placed by orthology)
* L-Glutamate activates GRM2/GRM3.
* GRM2/GRM3 activates GNAI3/GNAI2/GNAI1.
* GNAI3/GNAI2/GNAI1 inhibits ADCY5.
* ADCY5 activates 3',5'-Cyclic AMP.
* 3',5'-Cyclic AMP activates PRKACB/PRKACA.
* Dopamine activates DRD1 and DRD2.
* DRD2 activates GNAI3/GNAI2/GNAI1.
* DRD1 activates 109380071 [GNAS]/109380072 [GNAS].
* 109380071 [GNAS]/109380072 [GNAS] activates ADCY5.
* Cocaine (USP) inhibits SLC6A3.
* PRKACB/PRKACA activates CREB1 group (CREB1, ATF2, ATF4, CREB3L4, CREB3L2, CREB3L3, CREB3L1, CREB3, CREB5, ATF6B).
* CREB1 group induces expression of PDYN and BDNF.
* GPSM1 inhibits GNAI3/GNAI2/GNAI1.
* RGS9 inhibits GNAI3/GNAI2/GNAI1.
* GRIN1 group (GRIN1, GRIN2A, GRIN2B, GRIN2C, GRIN2D, GRIN3A, GRIN3B) binds DLG4.
* CDK5R1 binds CDK5.
* CDK5 activates DLG4 and PPP1R1B by phosphorylation.
* PPP1R1B inhibits PRKACB/PRKACA.
* The complex of JUN/109371257 [JUN] + FOSB induces expression of GRIA2, NFKB1/RELA and CDK5.

Genes
* MAOB (109385886): amine oxidase [flavin-containing] B [K00274; EC 1.4.3.4]
* MAOA (109386506): amine oxidase [flavin-containing] A [K00274; EC 1.4.3.4]
* TH (109395916): tyrosine 3-monooxygenase [K00501; EC 1.14.16.2]
* DDC (109388356): aromatic-L-amino-acid decarboxylase [K01593; EC 4.1.1.28, 4.1.1.105]
* CDK5 (109389648): cyclin-dependent-like kinase 5 isoform X1 [K02090; EC 2.7.11.22]
* NFKB1 (109372541): nuclear factor NF-kappa-B p105 subunit isoform X1 [K02580]
* DRD1 (109380134): D(1A) dopamine receptor [K04144]
* DRD2 (109394776): D(2) dopamine receptor isoform X1 [K04145]
* PRKACB (109385440): cAMP-dependent protein kinase catalytic subunit beta isoform X1 [K04345; EC 2.7.11.11]
* PRKACA (109394225): cAMP-dependent protein kinase catalytic subunit alpha isoform X1 [K04345; EC 2.7.11.11]
* BDNF (109387036): brain-derived neurotrophic factor isoform X1 [K04355]
* ATF4 (109392248): cyclic AMP-dependent transcription factor ATF-4 [K04374]
* JUN (109371251): transcription factor AP-1 [K04448]
* 109371257: transcription factor AP-1 [K04448]
* ATF2 (109388738): cyclic AMP-dependent transcription factor ATF-2 isoform X1 [K04450]
* GRM2 (109375835): metabotropic glutamate receptor 2 isoform X1 [K04605]
* GRM3 (109371302): metabotropic glutamate receptor 3 isoform X1 [K04606]
* GNAI3 (109375288): guanine nucleotide-binding protein G(k) subunit alpha [K04630]
* GNAI2 (109377665): guanine nucleotide-binding protein G(i) subunit alpha-2 [K04630]
* GNAI1 (109392892): guanine nucleotide-binding protein G(i) subunit alpha-1 [K04630]
* 109380071: guanine nucleotide-binding protein G(s) subunit alpha isoforms XLas isoform X1 [K04632]
* 109380072: neuroendocrine secretory protein 55 [K04632]
* RELA (109384322): transcription factor p65 isoform X1 [K04735]
* SLC6A3 (109371679): sodium-dependent dopamine transporter [K05036]
* GRIA2 (109372942): glutamate receptor 2 isoform X1 [K05198]
* GRIN1 (109382502): glutamate receptor ionotropic, NMDA 1 [K05208]
* GRIN2A (109387184): glutamate receptor ionotropic, NMDA 2A [K05209]
* GRIN2B (109383120): glutamate receptor ionotropic, NMDA 2B [K05210]
* GRIN2C (109383627): glutamate receptor ionotropic, NMDA 2C [K05211]
* GRIN2D (109390975): glutamate receptor ionotropic, NMDA 2D [K05212]
* GRIN3A (109395037): glutamate receptor ionotropic, NMDA 3A [K05213]
* GRIN3B (109390640): glutamate receptor ionotropic, NMDA 3B isoform X1 [K05214]
* CREB1 (109388316): cyclic AMP-responsive element-binding protein 1 isoform X1 [K05870]
* ADCY5 (109387200): adenylate cyclase type 5 [K08045; EC 4.6.1.1]
* SLC18A1 (109382401): chromaffin granule amine transporter [K08155]
* SLC18A2 (109383017): synaptic vesicular amine transporter isoform X1 [K08155]
* FOSB (109374701): protein fosB isoform X1 [K09029]
* CREB5 (109381368): cyclic AMP-responsive element-binding protein 5 isoform X1 [K09047]
* CREB3L4 (109373471): cyclic AMP-responsive element-binding protein 3-like protein 4 isoform X1 [K09048]
* CREB3L2 (109388532): cyclic AMP-responsive element-binding protein 3-like protein 2 isoform X1 [K09048]
* CREB3L3 (109388636): cyclic AMP-responsive element-binding protein 3-like protein 3 isoform X1 [K09048]
* CREB3L1 (109390233): cyclic AMP-responsive element-binding protein 3-like protein 1 isoform X1 [K09048]
* CREB3 (109393756): cyclic AMP-responsive element-binding protein 3 [K09048]
* ATF6B (109373089): cyclic AMP-dependent transcription factor ATF-6 beta isoform X1 [K09049]
* CDK5R1 (109385082): cyclin-dependent kinase 5 activator 1 [K11716]
* DLG4 (109394613): disks large homolog 4 isoform X1 [K11828]
* RGS9 (109380313): regulator of G-protein signaling 9 [K13765]
* PPP1R1B (109380840): protein phosphatase 1 regulatory subunit 1B [K15494]
* GPSM1 (109381429): G-protein signaling modulator 1 [K15839]
* PDYN (109384368): proenkephalin-B [K15840]

This pathway is Cocaine addiction - Hipposideros armiger (great roundleaf bat).
KEGG pathway hai05030
Class: Human Diseases > Substance dependence

Drug addiction is a chronic, relapsing disorder in which compulsive drug-seeking and drug-taking behavior persists despite serious negative consequences.There is strong evidence that the dopaminergic system that projects from the ventral tegmental area (VTA) of the midbrain to the nucleus accumbens (NAc), and to other forebrain sites, is the major substrate of reward and reinforcement for both natural rewards and addictive drugs. Cocaine binds strongly to the dopamine-reuptake transporter, preventing the reuptake of dopamine into the nerve terminal. Because of this blocking effect, dopamine remains at high concentrations in the synapse and continues to affect adjacent neurons, producing the characteristic cocaine "high." Activated D1 receptor activates the PKA signaling pathway, and this pathway plays a critical role in mediating the behavioral responses to cocaine administration. Cocaine-induced neuroadaptations, including dopamine depletion, may underlie craving and hedonic dysregulation.
